Organism: Metabacillus idriensis. Proteins placed by automatic annotation (unreviewed entries).

Sub-pathway: UDP-N-acetyl-alpha-D-glucosamine from N-acetyl-alpha-D-glucosamine 1-phosphate
Step 1 of 1: UDP-N-acetylglucosamine diphosphorylase (EC 2.7.7.23); glucosamine-1-phosphate N-acetyltransferase (EC 2.3.1.157). Genes: glmU (GJU41_23795, A0A6I2MIS3)
  N-acetyl-alpha-D-glucosamine 1-phosphate + UTP + H(+) = UDP-N-acetyl-alpha-D-glucosamine + diphosphate [RHEA:13509]
  alpha-D-glucosamine 1-phosphate + acetyl-CoA = N-acetyl-alpha-D-glucosamine 1-phosphate + CoA + H(+) [RHEA:13725]

Pathway: UDP-N-acetyl-alpha-D-glucosamine biosynthesis (nucleotide-sugar biosynthesis) in Metabacillus idriensis.
